FMN biosynthesis in Rugamonas brunnea

Class: Cofactor biosynthesis. Proteins placed by automatic annotation (unreviewed entries).

Sub-pathway: FMN from riboflavin (ATP route)
Step 1 of 1: riboflavin kinase (EC 2.7.1.26); FAD synthase (EC 2.7.7.2). Genes: H3H37_14185 (A0A7W2ICF9)
  riboflavin + ATP = FMN + ADP + H(+) [RHEA:14357]
  FMN + ATP + H(+) = FAD + diphosphate [RHEA:17237]
